A KEGG organism pathway
Organism: Mariniblastus fucicola (Prokaryotes > Bacteria > Planctomycetota > Mariniblastus)
Genes are placed on KEGG's reference pathway by orthology. The organism may not use every step.

Reaction sequence 1:
1) UDP-N-acetyl-alpha-D-glucosamine => UDP-2-acetamido-2,6-dideoxy-beta-L-arabino-hexos-4-ulose. UDP-N-acetyl-alpha-D-glucosamine <=> UDP-2-acetamido-2,6-dideoxy-beta-L-arabino-hexos-4-ulose + H2O (R09697, EC 4.2.1.115). Catalysed by UDP-N-acetylglucosamine 4,6-dehydratase: capD (MFFC18_22170).
2) UDP-2-acetamido-2,6-dideoxy-beta-L-arabino-hexos-4-ulose <=> UDP-2-acetamido-2,6-dideoxy-beta-L-lyxo-4-hexulose (R12553, EC 1.1.1.367). Catalysed by UDP-2-acetamido-2,6-beta-L-arabino-hexul-4-ose reductase: MFFC18_22180.
3) UDP-2-acetamido-2,6-dideoxy-beta-L-lyxo-4-hexulose => UDP-2-acetamido-2,6-dideoxy-beta-L-talose. UDP-2-acetamido-2,6-dideoxy-beta-L-lyxo-4-hexulose + NADPH + H+ <=> UDP-2-acetamido-2,6-dideoxy-beta-L-talose + NADP+ (R12552, EC 1.1.1.367). Catalysed by UDP-2-acetamido-2,6-beta-L-arabino-hexul-4-ose reductase: MFFC18_22180.
4) UDP-2-acetamido-2,6-dideoxy-beta-L-talose <=> UDP-N-acetyl-beta-L-fucosamine (R10676, EC 5.1.3.28). Catalysed by UDP-N-acetyl-L-fucosamine synthase: wbpI (MFFC18_22190).

Reaction sequence 2:
1) D-Fructose 6-phosphate => D-Mannose 6-phosphate. D-Mannose 6-phosphate <=> D-Fructose 6-phosphate (R00772, EC 5.3.1.8). Catalysed by mannose-6-phosphate isomerase: gmuF (MFFC18_45460).
2) D-Mannose 6-phosphate <=> D-Mannose 1-phosphate (R01818, EC 5.4.2.8). Catalysed by phosphomannomutase: glmM (MFFC18_31180).
3) D-Mannose 1-phosphate <=> GDP-mannose. GTP + D-Mannose 1-phosphate <=> Diphosphate + GDP-mannose (R00885, EC 2.7.7.13). Catalysed by mannose-1-phosphate guanylyltransferase: manC (MFFC18_38440).
4) GDP-mannose => GDP-4-dehydro-6-deoxy-D-mannose. GDP-mannose <=> GDP-4-dehydro-6-deoxy-D-mannose + H2O (R00888, EC 4.2.1.47). Catalysed by GDPmannose 4,6-dehydratase: gmd (MFFC18_01320).
5) GDP-4-dehydro-6-deoxy-D-mannose => GDP-4-amino-4,6-dideoxy-alpha-D-mannose. GDP-4-amino-4,6-dideoxy-alpha-D-mannose + 2-Oxoglutarate <=> GDP-4-dehydro-6-deoxy-D-mannose + L-Glutamate (R10460, EC 2.6.1.102). Catalysed by perosamine synthetase: epsN_1 (MFFC18_22050).

Reaction sequence 3 (genes listed for only part of it):
1) D-Glucose 1-phosphate => dTDP-glucose. dTTP + D-Glucose 1-phosphate <=> Diphosphate + dTDP-glucose (R02328, EC 2.7.7.24). Catalysed by glucose-1-phosphate thymidylyltransferase: rmlA (MFFC18_01350).
2) dTDP-glucose => dTDP-4-oxo-6-deoxy-D-glucose. dTDP-glucose <=> dTDP-4-oxo-6-deoxy-D-glucose + H2O (R06513, EC 4.2.1.46). Catalysed by dTDP-glucose 4,6-dehydratase: rffG_1 (MFFC18_01340).
3) dTDP-4-oxo-6-deoxy-D-glucose => dTDP-4-dehydro-beta-L-rhamnose. Reaction R06514. No gene is listed for this step.
4) dTDP-4-dehydro-beta-L-rhamnose => dTDP-L-rhamnose. dTDP-L-rhamnose + NADP+ <=> dTDP-4-dehydro-beta-L-rhamnose + NADPH + H+ (R02777, EC 1.1.1.133). Catalysed by dTDP-4-dehydrorhamnose reductase: rmlD (MFFC18_16850).

Further reactions:
  UDP-glucose => UDP-glucuronate. UDP-glucose + H2O + 2 NAD+ <=> UDP-glucuronate + 2 NADH + 2 H+ (R00286, EC 1.1.1.22). Catalysed by UDPglucose 6-dehydrogenase: tuaD (MFFC18_01310).
  2,4-Bis(acetamido)-2,4,6-trideoxy-beta-L-altropyranose => Pseudaminic acid. 2,4-Bis(acetamido)-2,4,6-trideoxy-beta-L-altropyranose + Phosphoenolpyruvate + H2O <=> Pseudaminic acid + Orthophosphate (R09841, EC 2.5.1.97). Catalysed by pseudaminic acid synthase: pseI (MFFC18_01580).
  CDP-3,6-dideoxy-D-glucose <=> CDP-3,6-dideoxy-D-mannose (R04266, EC 5.1.3.10). Catalysed by CDP-paratose 2-epimerase: rfbE (MFFC18_31990).
  UDP-N-acetyl-2-amino-2-deoxy-D-glucuronate => UDP-2-acetamido-2-deoxy-alpha-D-ribo-hex-3-uluronate. UDP-N-acetyl-2-amino-2-deoxy-D-glucuronate + NAD+ <=> UDP-2-acetamido-2-deoxy-alpha-D-ribo-hex-3-uluronate + NADH + H+ (R10140, EC 1.1.1.335). Catalysed by UDP-N-acetyl-2-amino-2-deoxyglucuronate dehydrogenase: gfo_4 (MFFC18_27070).
  GDP-4-dehydro-6-deoxy-D-mannose => GDP-L-fucose. GDP-L-fucose + NADP+ <=> GDP-4-dehydro-6-deoxy-D-mannose + NADPH + H+ (R05692, EC 1.1.1.271). Catalysed by GDP-L-fucose synthase: fcl (MFFC18_01300).
  UDP-N-acetyl-alpha-D-glucosamine <=> UDP-N-acetyl-D-mannosamine (R00420, EC 5.1.3.14). Catalysed by UDP-N-acetylglucosamine 2-epimerase (non-hydrolysing): wecB (MFFC18_01500).
  D-Glucose 1-phosphate <=> UDP-glucose. UTP + D-Glucose 1-phosphate <=> Diphosphate + UDP-glucose (R00289, EC 2.7.7.9). Catalysed by UTP--glucose-1-phosphate uridylyltransferase: gtaB (MFFC18_06580).
  N-Acetyl-alpha-D-glucosamine 1-phosphate => UDP-N-acetyl-alpha-D-glucosamine. UTP + N-Acetyl-alpha-D-glucosamine 1-phosphate <=> Diphosphate + UDP-N-acetyl-alpha-D-glucosamine (R00416, EC 2.7.7.23). Catalysed by bifunctional UDP-N-acetylglucosamine pyrophosphorylase / glucosamine-1-phosphate N-acetyltransferase: glmU_1 (MFFC18_28710).

Other genes on the map:
  lnpD (MFFC18_17300): UDP-glucose 4-epimerase [K01784; EC 5.1.3.2]
  galE_3 (MFFC18_22930): UDP-glucose 4-epimerase [K01784; EC 5.1.3.2]
  MFFC18_01330: UDP-glucose 4-epimerase [K08679; EC 5.1.3.6]
  MFFC18_01280: UDP-glucose 4-epimerase [K08679; EC 5.1.3.6]

The pathway described above: O-Antigen nucleotide sugar biosynthesis - Mariniblastus fucicola
KEGG pathway mff00541
Class: Metabolism > Glycan biosynthesis and metabolism

Modules complete in this genome:
  CMP-KDO biosynthesis, ribulose-5P => CMP-KDO (M00063)
  UDP-L-FucNAc biosynthesis, UDP-GlcNAc => UDP-L-FucNAc (M00923)
  GDP-L-Fuc biosynthesis, GDP-Man => GDP-L-Fuc (M01016)
  GDP-D-Rha4N biosynthesis, Fru-6P => GDP-D-Rha4N (M01006)
